Organism: Petunia axillaris
Source: MapMan bin assignment (PLAZA 5.0)

Genes assigned to this bin (8):
Peaxi162Scf00008g02527, Peaxi162Scf00362g00026, Peaxi162Scf00191g01433, Peaxi162Scf00074g02029, Peaxi162Scf00385g00416, Peaxi162Scf00020g00813, Peaxi162Scf00064g00141, Peaxi162Scf00362g00025

MapMan bin: RNA biosynthesis > transcriptional regulation > transcription factor (ARID)
Identifier: 15.5.25
Parent bin: RNA biosynthesis > transcriptional regulation
